Gut microbiome atlas model msp_0880: Ether lipid metabolism
Organism: unclassified Muribaculaceae (metagenomic species pangenome msp_0880)
3 reactions.
The model file names no subsystems; reactions are grouped by the subsystem or pathway that their identifiers have in BiGG, VMH, KEGG or MetaCyc, so a group may be only a fragment of its pathway.

- Acyl-CoA + 1-Alkyl-sn-glycero-3-phosphate => CoA + 2-Acyl-1-alkyl-sn-glycero-3-phosphate in the cytosol. Acetyl-CoA:1-alkyl-sn-glycero-3-phosphate 2-O-acetyltransferase (EC 2.3.1.51), no gene assigned.
- H2O + Plasmenylethanolamine => Carboxylic acid + H+ + 1-Alkenylglycerophosphoethanolamine in the cytosol. Plasmenylethanolamine 2-acylhydrolase (EC 3.1.1.4), no gene assigned.
- H2O + 1-Radyl-2-acyl-sn-glycero-3-phosphocholine => Carboxylic acid + H+ + 1-Alkyl-sn-glycero-3-phosphocholine in the cytosol. Plasmanylcholine 2-acylhydrolase (EC 3.1.1.4), no gene assigned.